Regulon: Kaladp0001s0060 targets (part 3 of 3)
Species: Kalanchoe laxiflora
Database: PlantRegMap
Method: promoter scan with the factor's binding motif, no further support

Genes with the motif in their promoter, continued:
Kaladp0071s0370, Kaladp0071s0377, Kaladp0071s0383, Kaladp0071s0384, Kaladp0071s0385, Kaladp0071s0387, Kaladp0071s0395, Kaladp0071s0397, Kaladp0071s0400, Kaladp0071s0402, Kaladp0071s0412, Kaladp0071s0414, Kaladp0071s0426, Kaladp0071s0445, Kaladp0071s0453, Kaladp0071s0458, Kaladp0071s0462, Kaladp0071s0463, Kaladp0071s0465, Kaladp0072s0005, Kaladp0072s0008, Kaladp0072s0012, Kaladp0072s0027, Kaladp0072s0029, Kaladp0072s0034,
Kaladp0072s0039, Kaladp0072s0078, Kaladp0073s0006, Kaladp0073s0028, Kaladp0073s0035, Kaladp0073s0040, Kaladp0073s0060, Kaladp0073s0076, Kaladp0073s0081, Kaladp0073s0088, Kaladp0073s0096, Kaladp0073s0098, Kaladp0073s0103, Kaladp0073s0105, Kaladp0073s0136, Kaladp0073s0141, Kaladp0073s0143, Kaladp0073s0144, Kaladp0074s0011, Kaladp0074s0017, Kaladp0074s0029, Kaladp0074s0032, Kaladp0074s0037, Kaladp0074s0039, Kaladp0074s0049,
Kaladp0074s0051, Kaladp0074s0056, Kaladp0074s0072, Kaladp0075s0002, Kaladp0075s0003, Kaladp0075s0030, Kaladp0075s0043, Kaladp0075s0045, Kaladp0075s0046, Kaladp0076s0015, Kaladp0076s0031, Kaladp0076s0034, Kaladp0076s0040, Kaladp0076s0046, Kaladp0076s0055, Kaladp0076s0073, Kaladp0076s0076, Kaladp0076s0089, Kaladp0076s0104, Kaladp0076s0123, Kaladp0076s0125, Kaladp0076s0128, Kaladp0076s0145, Kaladp0076s0146, Kaladp0076s0151,
Kaladp0076s0153, Kaladp0076s0157, Kaladp0076s0179, Kaladp0076s0183, Kaladp0076s0207, Kaladp0076s0219, Kaladp0076s0220, Kaladp0076s0221, Kaladp0076s0250, Kaladp0076s0251, Kaladp0076s0275, Kaladp0076s0277, Kaladp0076s0288, Kaladp0076s0315, Kaladp0076s0316, Kaladp0076s0324, Kaladp0076s0340, Kaladp0076s0342, Kaladp0076s0363, Kaladp0076s0366, Kaladp0076s0367, Kaladp0076s0373, Kaladp0076s0374, Kaladp0076s0379, Kaladp0076s0390,
Kaladp0076s0398, Kaladp0076s0407, Kaladp0076s0421, Kaladp0078s0007, Kaladp0078s0011, Kaladp0078s0029, Kaladp0079s0043, Kaladp0079s0044, Kaladp0079s0050, Kaladp0079s0063, Kaladp0079s0080, Kaladp0079s0085, Kaladp0079s0092, Kaladp0079s0093, Kaladp0079s0095, Kaladp0079s0103, Kaladp0079s0104, Kaladp0079s0112, Kaladp0079s0120, Kaladp0079s0155, Kaladp0079s0156, Kaladp0079s0178, Kaladp0079s0183, Kaladp0079s0185, Kaladp0079s0187,
Kaladp0079s0192, Kaladp0080s0003, Kaladp0080s0023, Kaladp0080s0024, Kaladp0080s0026, Kaladp0080s0048, Kaladp0080s0051, Kaladp0080s0068, Kaladp0080s0069, Kaladp0080s0074, Kaladp0080s0076, Kaladp0080s0079, Kaladp0080s0090, Kaladp0080s0107, Kaladp0080s0112, Kaladp0080s0121, Kaladp0080s0125, Kaladp0080s0127, Kaladp0080s0132, Kaladp0080s0138, Kaladp0080s0140, Kaladp0081s0013, Kaladp0081s0017, Kaladp0081s0018, Kaladp0081s0022,
Kaladp0081s0024, Kaladp0081s0026, Kaladp0081s0030, Kaladp0081s0037, Kaladp0081s0040, Kaladp0081s0042, Kaladp0081s0043, Kaladp0081s0050, Kaladp0081s0056, Kaladp0081s0058, Kaladp0081s0070, Kaladp0081s0087, Kaladp0081s0097, Kaladp0081s0105, Kaladp0081s0107, Kaladp0081s0119, Kaladp0081s0145, Kaladp0081s0159, Kaladp0081s0184, Kaladp0081s0187, Kaladp0081s0202, Kaladp0081s0211, Kaladp0081s0221, Kaladp0081s0231, Kaladp0081s0258,
Kaladp0081s0260, Kaladp0081s0264, Kaladp0081s0266, Kaladp0081s0270, Kaladp0081s0279, Kaladp0081s0284, Kaladp0081s0319, Kaladp0081s0320, Kaladp0081s0325, Kaladp0081s0326, Kaladp0081s0335, Kaladp0081s0336, Kaladp0081s0379, Kaladp0081s0380, Kaladp0081s0385, Kaladp0081s0386, Kaladp0082s0005, Kaladp0082s0032, Kaladp0082s0033, Kaladp0082s0046, Kaladp0082s0047, Kaladp0082s0052, Kaladp0082s0073, Kaladp0082s0079, Kaladp0082s0081,
Kaladp0082s0086, Kaladp0082s0087, Kaladp0082s0088, Kaladp0082s0103, Kaladp0082s0115, Kaladp0082s0120, Kaladp0082s0127, Kaladp0082s0149, Kaladp0082s0153, Kaladp0082s0162, Kaladp0082s0179, Kaladp0082s0180, Kaladp0082s0184, Kaladp0082s0185, Kaladp0082s0190, Kaladp0082s0196, Kaladp0083s0001, Kaladp0083s0007, Kaladp0083s0009, Kaladp0083s0013, Kaladp0083s0019, Kaladp0083s0028, Kaladp0083s0032, Kaladp0083s0036, Kaladp0083s0041,
Kaladp0083s0043, Kaladp0083s0046, Kaladp0083s0058, Kaladp0083s0062, Kaladp0083s0069, Kaladp0083s0088, Kaladp0084s0010, Kaladp0084s0011, Kaladp0084s0012, Kaladp0084s0023, Kaladp0084s0038, Kaladp0084s0041, Kaladp0084s0042, Kaladp0084s0049, Kaladp0084s0050, Kaladp0084s0060, Kaladp0084s0061, Kaladp0084s0062, Kaladp0084s0068, Kaladp0084s0077, Kaladp0085s0007, Kaladp0085s0010, Kaladp0085s0018, Kaladp0085s0023, Kaladp0085s0026,
Kaladp0085s0027, Kaladp0085s0032, Kaladp0085s0033, Kaladp0085s0039, Kaladp0085s0047, Kaladp0085s0049, Kaladp0085s0070, Kaladp0085s0071, Kaladp0085s0077, Kaladp0085s0080, Kaladp0085s0086, Kaladp0085s0087, Kaladp0085s0110, Kaladp0085s0111, Kaladp0085s0116, Kaladp0085s0119, Kaladp0085s0121, Kaladp0086s0008, Kaladp0086s0012, Kaladp0086s0030, Kaladp0086s0041, Kaladp0086s0052, Kaladp0086s0055, Kaladp0087s0015, Kaladp0087s0038,
Kaladp0087s0041, Kaladp0087s0077, Kaladp0087s0082, Kaladp0087s0089, Kaladp0087s0098, Kaladp0087s0107, Kaladp0087s0109, Kaladp0087s0116, Kaladp0087s0138, Kaladp0087s0142, Kaladp0087s0144, Kaladp0087s0161, Kaladp0087s0165, Kaladp0087s0166, Kaladp0087s0180, Kaladp0087s0181, Kaladp0087s0184, Kaladp0087s0199, Kaladp0088s0023, Kaladp0088s0034, Kaladp0088s0039, Kaladp0088s0043, Kaladp0088s0053, Kaladp0088s0066, Kaladp0088s0067,
Kaladp0088s0075, Kaladp0088s0080, Kaladp0088s0099, Kaladp0088s0100, Kaladp0088s0111, Kaladp0088s0118, Kaladp0088s0119, Kaladp0089s0001, Kaladp0089s0002, Kaladp0089s0009, Kaladp0089s0012, Kaladp0089s0015, Kaladp0089s0019, Kaladp0089s0039, Kaladp0089s0054, Kaladp0089s0064, Kaladp0089s0074, Kaladp0089s0075, Kaladp0089s0081, Kaladp0089s0089, Kaladp0089s0101, Kaladp0089s0114, Kaladp0089s0115, Kaladp0089s0137, Kaladp0090s0014,
Kaladp0090s0034, Kaladp0090s0043, Kaladp0090s0048, Kaladp0090s0051, Kaladp0090s0067, Kaladp0090s0077, Kaladp0091s0007, Kaladp0091s0019, Kaladp0091s0030, Kaladp0091s0033, Kaladp0091s0041, Kaladp0091s0046, Kaladp0091s0059, Kaladp0091s0060, Kaladp0091s0065, Kaladp0091s0076, Kaladp0091s0077, Kaladp0091s0091, Kaladp0091s0106, Kaladp0091s0133, Kaladp0091s0139, Kaladp0091s0146, Kaladp0091s0151, Kaladp0091s0152, Kaladp0091s0154,
Kaladp0091s0180, Kaladp0091s0181, Kaladp0092s0005, Kaladp0092s0025, Kaladp0092s0027, Kaladp0092s0031, Kaladp0092s0034, Kaladp0092s0059, Kaladp0092s0069, Kaladp0092s0073, Kaladp0092s0078, Kaladp0092s0087, Kaladp0092s0105, Kaladp0092s0113, Kaladp0092s0120, Kaladp0092s0122, Kaladp0092s0125, Kaladp0092s0133, Kaladp0092s0135, Kaladp0092s0165, Kaladp0092s0166, Kaladp0092s0171, Kaladp0092s0177, Kaladp0092s0185, Kaladp0092s0186,
Kaladp0092s0212, Kaladp0092s0213, Kaladp0092s0214, Kaladp0092s0217, Kaladp0092s0220, Kaladp0092s0221, Kaladp0093s0029, Kaladp0093s0046, Kaladp0093s0057, Kaladp0093s0060, Kaladp0093s0066, Kaladp0093s0078, Kaladp0093s0079, Kaladp0093s0080, Kaladp0093s0094, Kaladp0093s0096, Kaladp0093s0121, Kaladp0093s0124, Kaladp0093s0131, Kaladp0093s0144, Kaladp0093s0145, Kaladp0093s0175, Kaladp0094s0002, Kaladp0094s0004, Kaladp0094s0011,
Kaladp0094s0016, Kaladp0094s0019, Kaladp0094s0020, Kaladp0094s0025, Kaladp0094s0034, Kaladp0094s0061, Kaladp0094s0068, Kaladp0094s0076, Kaladp0094s0088, Kaladp0094s0096, Kaladp0094s0103, Kaladp0094s0104, Kaladp0094s0105, Kaladp0094s0112, Kaladp0094s0116, Kaladp0094s0117, Kaladp0094s0132, Kaladp0094s0135, Kaladp0094s0139, Kaladp0094s0151, Kaladp0095s0010, Kaladp0095s0012, Kaladp0095s0014, Kaladp0095s0030, Kaladp0095s0036,
Kaladp0095s0040, Kaladp0095s0048, Kaladp0095s0054, Kaladp0095s0055, Kaladp0095s0061, Kaladp0095s0062, Kaladp0095s0083, Kaladp0095s0085, Kaladp0095s0086, Kaladp0095s0094, Kaladp0095s0100, Kaladp0095s0102, Kaladp0095s0107, Kaladp0095s0110, Kaladp0095s0113, Kaladp0095s0119, Kaladp0095s0122, Kaladp0095s0127, Kaladp0095s0129, Kaladp0095s0130, Kaladp0095s0132, Kaladp0095s0159, Kaladp0095s0187, Kaladp0095s0188, Kaladp0095s0200,
Kaladp0095s0202, Kaladp0095s0225, Kaladp0095s0228, Kaladp0095s0229, Kaladp0095s0231, Kaladp0095s0232, Kaladp0095s0238, Kaladp0095s0252, Kaladp0095s0258, Kaladp0095s0263, Kaladp0095s0283, Kaladp0095s0288, Kaladp0095s0298, Kaladp0095s0302, Kaladp0095s0308, Kaladp0095s0311, Kaladp0095s0314, Kaladp0095s0320, Kaladp0095s0323, Kaladp0095s0325, Kaladp0095s0326, Kaladp0095s0330, Kaladp0095s0333, Kaladp0095s0340, Kaladp0095s0344,
Kaladp0095s0350, Kaladp0095s0383, Kaladp0095s0389, Kaladp0095s0395, Kaladp0095s0396, Kaladp0095s0397, Kaladp0095s0398, Kaladp0095s0406, Kaladp0095s0407, Kaladp0095s0410, Kaladp0095s0411, Kaladp0095s0421, Kaladp0095s0433, Kaladp0095s0436, Kaladp0095s0442, Kaladp0095s0443, Kaladp0095s0450, Kaladp0095s0470, Kaladp0095s0482, Kaladp0095s0491, Kaladp0095s0504, Kaladp0095s0509, Kaladp0095s0511, Kaladp0095s0524, Kaladp0095s0531,
Kaladp0095s0533, Kaladp0095s0535, Kaladp0095s0540, Kaladp0095s0558, Kaladp0095s0559, Kaladp0095s0562, Kaladp0095s0576, Kaladp0095s0582, Kaladp0095s0585, Kaladp0095s0593, Kaladp0095s0594, Kaladp0095s0613, Kaladp0095s0620, Kaladp0095s0641, Kaladp0095s0643, Kaladp0095s0644, Kaladp0095s0650, Kaladp0095s0669, Kaladp0095s0680, Kaladp0095s0688, Kaladp0095s0695, Kaladp0095s0696, Kaladp0095s0706, Kaladp0095s0720, Kaladp0095s0727,
Kaladp0095s0733, Kaladp0095s0747, Kaladp0095s0759, Kaladp0095s0775, Kaladp0095s0799, Kaladp0095s0807, Kaladp0095s0813, Kaladp0095s0815, Kaladp0095s0818, Kaladp0095s0825, Kaladp0095s0829, Kaladp0095s0834, Kaladp0095s0849, Kaladp0095s0857, Kaladp0096s0001, Kaladp0096s0013, Kaladp0096s0055, Kaladp0096s0058, Kaladp0096s0061, Kaladp0096s0075, Kaladp0096s0079, Kaladp0096s0080, Kaladp0096s0092, Kaladp0096s0109, Kaladp0096s0134,
Kaladp0096s0141, Kaladp0096s0146, Kaladp0096s0155, Kaladp0096s0157, Kaladp0098s0018, Kaladp0098s0021, Kaladp0098s0028, Kaladp0098s0031, Kaladp0098s0046, Kaladp0098s0063, Kaladp0098s0070, Kaladp0098s0078, Kaladp0098s0079, Kaladp0098s0082, Kaladp0098s0086, Kaladp0098s0105, Kaladp0098s0106, Kaladp0098s0108, Kaladp0098s0154, Kaladp0098s0162, Kaladp0098s0182, Kaladp0098s0183, Kaladp0098s0188, Kaladp0098s0191, Kaladp0098s0195,
Kaladp0098s0196, Kaladp0098s0217, Kaladp0098s0218, Kaladp0098s0224, Kaladp0098s0229, Kaladp0098s0232, Kaladp0098s0271, Kaladp0099s0001, Kaladp0099s0002, Kaladp0099s0031, Kaladp0099s0033, Kaladp0099s0035, Kaladp0099s0036, Kaladp0099s0039, Kaladp0099s0040, Kaladp0099s0041, Kaladp0099s0047, Kaladp0099s0048, Kaladp0099s0052, Kaladp0099s0054, Kaladp0099s0061, Kaladp0099s0062, Kaladp0099s0063, Kaladp0099s0065, Kaladp0099s0082,
Kaladp0099s0085, Kaladp0099s0088, Kaladp0099s0098, Kaladp0099s0102, Kaladp0099s0106, Kaladp0099s0110, Kaladp0099s0111, Kaladp0099s0145, Kaladp0100s0011, Kaladp0100s0013, Kaladp0100s0014, Kaladp0100s0022, Kaladp0100s0035, Kaladp0100s0051, Kaladp0100s0059, Kaladp0100s0062, Kaladp0100s0078, Kaladp0100s0080, Kaladp0100s0083, Kaladp0100s0085, Kaladp0100s0087, Kaladp0100s0096, Kaladp0100s0097, Kaladp0100s0098, Kaladp0100s0110,
Kaladp0100s0116, Kaladp0100s0118, Kaladp0100s0123, Kaladp0101s0002, Kaladp0101s0015, Kaladp0101s0016, Kaladp0101s0017, Kaladp0101s0020, Kaladp0101s0035, Kaladp0101s0036, Kaladp0101s0040, Kaladp0101s0044, Kaladp0101s0085, Kaladp0101s0088, Kaladp0101s0090, Kaladp0101s0096, Kaladp0101s0097, Kaladp0101s0099, Kaladp0101s0111, Kaladp0101s0121, Kaladp0101s0132, Kaladp0101s0144, Kaladp0101s0150, Kaladp0101s0155, Kaladp0101s0156,
Kaladp0101s0157, Kaladp0101s0158, Kaladp0101s0163, Kaladp0101s0178, Kaladp0101s0185, Kaladp0101s0189, Kaladp0101s0200, Kaladp0101s0204, Kaladp0101s0205, Kaladp0101s0228, Kaladp0101s0229, Kaladp0101s0233, Kaladp0101s0251, Kaladp0101s0255, Kaladp0101s0267, Kaladp0101s0270, Kaladp0101s0273, Kaladp0101s0278, Kaladp0101s0287, Kaladp0101s0292, Kaladp0101s0296, Kaladp0101s0302, Kaladp0101s0311, Kaladp0102s0011, Kaladp0102s0021,
Kaladp0102s0023, Kaladp0102s0033, Kaladp0102s0034, Kaladp0102s0039, Kaladp0102s0053, Kaladp0102s0062, Kaladp0102s0069, Kaladp0102s0070, Kaladp0102s0071, Kaladp0102s0074, Kaladp0102s0078, Kaladp0102s0080, Kaladp0102s0094, Kaladp0102s0095, Kaladp0102s0096, Kaladp0102s0104, Kaladp0103s0018, Kaladp0103s0021, Kaladp0103s0022, Kaladp0103s0024, Kaladp0108s0005, Kaladp0110s0003, Kaladp0110s0006, Kaladp0114s0002, Kaladp0114s0005,
Kaladp0131s0019, Kaladp0131s0020, Kaladp0131s0025, Kaladp0131s0034, Kaladp0131s0039, Kaladp0131s0041, Kaladp0131s0044, Kaladp0150s0003, Kaladp0151s0002, Kaladp0152s0012, Kaladp0158s0001, Kaladp0158s0002, Kaladp0167s0005, Kaladp0167s0007, Kaladp0167s0011, Kaladp0167s0012, Kaladp0168s0005, Kaladp0168s0006, Kaladp0172s0002, Kaladp0172s0004, Kaladp0172s0005, Kaladp0172s0008, Kaladp0172s0010, Kaladp0172s0011, Kaladp0172s0018,
Kaladp0172s0020, Kaladp0172s0024, Kaladp0172s0031, Kaladp0172s0034, Kaladp0177s0003, Kaladp0185s0003, Kaladp0192s0026, Kaladp0192s0032, Kaladp0192s0033, Kaladp0192s0034, Kaladp0192s0045, Kaladp0192s0050, Kaladp0195s0007, Kaladp0199s0001, Kaladp0203s0001, Kaladp0208s0001, Kaladp0208s0006, Kaladp0208s0014, Kaladp0210s0001, Kaladp0213s0002, Kaladp0218s0001, Kaladp0225s0001, Kaladp0230s0004, Kaladp0232s0002, Kaladp0232s0004,
Kaladp0233s0004, Kaladp0246s0001, Kaladp0247s0004, Kaladp0250s0005, Kaladp0250s0007, Kaladp0255s0003, Kaladp0255s0011, Kaladp0260s0002, Kaladp0260s0005, Kaladp0262s0003, Kaladp0262s0005, Kaladp0262s0009, Kaladp0262s0013, Kaladp0262s0019, Kaladp0262s0025, Kaladp0262s0027, Kaladp0262s0035, Kaladp0265s0001, Kaladp0266s0005, Kaladp0266s0006, Kaladp0266s0016, Kaladp0266s0026, Kaladp0268s0003, Kaladp0272s0001, Kaladp0275s0001,
Kaladp0278s0004, Kaladp0278s0005, Kaladp0278s0011, Kaladp0278s0014, Kaladp0278s0016, Kaladp0278s0019, Kaladp0278s0025, Kaladp0278s0042, Kaladp0281s0003, Kaladp0292s0011, Kaladp0297s0001, Kaladp0316s0003, Kaladp0318s0005, Kaladp0318s0007, Kaladp0319s0003, Kaladp0321s0001, Kaladp0325s0006, Kaladp0325s0010, Kaladp0326s0003, Kaladp0334s0001, Kaladp0334s0002, Kaladp0340s0001, Kaladp0351s0002, Kaladp0351s0009, Kaladp0351s0018,
Kaladp0351s0028, Kaladp0353s0003, Kaladp0354s0001, Kaladp0356s0002, Kaladp0367s0001, Kaladp0375s0001, Kaladp0375s0002, Kaladp0375s0004, Kaladp0375s0019, Kaladp0381s0002, Kaladp0382s0002, Kaladp0383s0001, Kaladp0383s0004, Kaladp0384s0001, Kaladp0393s0005, Kaladp0393s0007, Kaladp0393s0011, Kaladp0395s0024, Kaladp0395s0034, Kaladp0395s0042, Kaladp0417s0005, Kaladp0417s0007, Kaladp0418s0003, Kaladp0418s0008, Kaladp0418s0009,
Kaladp0418s0022, Kaladp0418s0026, Kaladp0418s0028, Kaladp0418s0035, Kaladp0422s0002, Kaladp0424s0006, Kaladp0424s0010, Kaladp0424s0011, Kaladp0427s0011, Kaladp0427s0016, Kaladp0427s0017, Kaladp0427s0018, Kaladp0427s0026, Kaladp0427s0033, Kaladp0427s0036, Kaladp0441s0003, Kaladp0442s0004, Kaladp0442s0006, Kaladp0442s0027, Kaladp0442s0037, Kaladp0442s0042, Kaladp0442s0048, Kaladp0457s0004, Kaladp0457s0010, Kaladp0457s0011,
Kaladp0457s0013, Kaladp0457s0021, Kaladp0472s0012, Kaladp0472s0013, Kaladp0472s0025, Kaladp0472s0037, Kaladp0474s0002, Kaladp0476s0007, Kaladp0476s0012, Kaladp0483s0001, Kaladp0488s0010, Kaladp0488s0013, Kaladp0488s0015, Kaladp0488s0021, Kaladp0490s0005, Kaladp0490s0011, Kaladp0490s0014, Kaladp0490s0018, Kaladp0496s0008, Kaladp0500s0001, Kaladp0515s0002, Kaladp0515s0006, Kaladp0515s0011, Kaladp0515s0014, Kaladp0515s0022,
Kaladp0515s0027, Kaladp0515s0045, Kaladp0515s0049, Kaladp0515s0060, Kaladp0515s0069, Kaladp0515s0078, Kaladp0515s0094, Kaladp0515s0095, Kaladp0515s0096, Kaladp0515s0100, Kaladp0515s0111, Kaladp0515s0113, Kaladp0515s0123, Kaladp0515s0125, Kaladp0515s0130, Kaladp0515s0131, Kaladp0515s0136, Kaladp0515s0142, Kaladp0515s0155, Kaladp0515s0161, Kaladp0515s0168, Kaladp0515s0176, Kaladp0515s0177, Kaladp0515s0178, Kaladp0515s0182,
Kaladp0515s0192, Kaladp0515s0198, Kaladp0515s0204, Kaladp0515s0208, Kaladp0515s0210, Kaladp0515s0213, Kaladp0515s0223, Kaladp0515s0228, Kaladp0515s0230, Kaladp0515s0235, Kaladp0515s0238, Kaladp0516s0004, Kaladp0517s0003, Kaladp0518s0001, Kaladp0520s0011, Kaladp0536s0005, Kaladp0536s0006, Kaladp0538s0010, Kaladp0538s0019, Kaladp0538s0030, Kaladp0543s0001, Kaladp0545s0005, Kaladp0550s0006, Kaladp0550s0011, Kaladp0550s0015,
Kaladp0550s0016, Kaladp0550s0045, Kaladp0550s0047, Kaladp0550s0052, Kaladp0550s0055, Kaladp0550s0064, Kaladp0550s0066, Kaladp0550s0068, Kaladp0550s0073, Kaladp0550s0075, Kaladp0561s0001, Kaladp0561s0006, Kaladp0571s0002, Kaladp0574s0001, Kaladp0574s0002, Kaladp0577s0008, Kaladp0577s0030, Kaladp0577s0034, Kaladp0582s0001, Kaladp0586s0001, Kaladp0589s0002, Kaladp0589s0010, Kaladp0589s0011, Kaladp0598s0002, Kaladp0601s0001,
Kaladp0605s0001, Kaladp0606s0004, Kaladp0606s0010, Kaladp0607s0004, Kaladp0607s0011, Kaladp0607s0014, Kaladp0607s0031, Kaladp0607s0045, Kaladp0607s0052, Kaladp0609s0001, Kaladp0617s0005, Kaladp0622s0004, Kaladp0623s0004, Kaladp0624s0001, Kaladp0629s0001, Kaladp0630s0024, Kaladp0630s0028, Kaladp0630s0031, Kaladp0630s0036, Kaladp0630s0041, Kaladp0630s0070, Kaladp0630s0076, Kaladp0634s0001, Kaladp0648s0003, Kaladp0656s0001,
Kaladp0662s0001, Kaladp0671s0019, Kaladp0671s0020, Kaladp0674s0001, Kaladp0674s0025, Kaladp0674s0034, Kaladp0674s0057, Kaladp0674s0073, Kaladp0674s0075, Kaladp0674s0083, Kaladp0674s0084, Kaladp0674s0088, Kaladp0674s0090, Kaladp0674s0094, Kaladp0674s0101, Kaladp0674s0106, Kaladp0674s0107, Kaladp0674s0110, Kaladp0674s0121, Kaladp0674s0127, Kaladp0674s0129, Kaladp0674s0134, Kaladp0674s0135, Kaladp0674s0136, Kaladp0674s0143,
Kaladp0674s0145, Kaladp0674s0178, Kaladp0674s0194, Kaladp0694s0001, Kaladp0701s0005, Kaladp0729s0001, Kaladp0732s0001, Kaladp0733s0002, Kaladp0734s0004, Kaladp0735s0004, Kaladp0746s0006, Kaladp0747s0009, Kaladp0747s0016, Kaladp0748s0007, Kaladp0748s0013, Kaladp0748s0026, Kaladp0748s0035, Kaladp0748s0037, Kaladp0748s0043, Kaladp0748s0045, Kaladp0761s0001, Kaladp0761s0002, Kaladp0761s0003, Kaladp0766s0008, Kaladp0766s0011,
Kaladp0779s0002, Kaladp0779s0008, Kaladp0791s0001, Kaladp0791s0005, Kaladp0791s0006, Kaladp0808s0008, Kaladp0808s0011, Kaladp0808s0016, Kaladp0808s0020, Kaladp0808s0025, Kaladp0808s0031, Kaladp0808s0045, Kaladp0808s0047, Kaladp0808s0054, Kaladp0808s0058, Kaladp0808s0059, Kaladp0809s0015, Kaladp0809s0023, Kaladp0809s0057, Kaladp0809s0069, Kaladp0809s0077, Kaladp0809s0082, Kaladp0809s0090, Kaladp0809s0095, Kaladp0809s0098,
Kaladp0809s0107, Kaladp0809s0110, Kaladp0809s0115, Kaladp0809s0120, Kaladp0809s0121, Kaladp0809s0135, Kaladp0809s0142, Kaladp0822s0018, Kaladp0824s0002, Kaladp0824s0007, Kaladp0824s0013, Kaladp0824s0022, Kaladp0824s0034, Kaladp0833s0003, Kaladp0836s0004, Kaladp0839s0008, Kaladp0840s0009, Kaladp0840s0010, Kaladp0840s0022, Kaladp0840s0023, Kaladp0840s0028, Kaladp0840s0035, Kaladp0844s0010, Kaladp0844s0013, Kaladp0844s0014,
Kaladp0844s0030, Kaladp0863s0011, Kaladp0863s0030, Kaladp0863s0031, Kaladp0865s0005, Kaladp0867s0004, Kaladp0867s0013, Kaladp0867s0017, Kaladp0867s0031, Kaladp0867s0042, Kaladp0867s0048, Kaladp0868s0011, Kaladp0868s0012, Kaladp0868s0015, Kaladp0868s0034, Kaladp0872s0018, Kaladp0872s0034, Kaladp0877s0005, Kaladp0878s0020, Kaladp0878s0024, Kaladp0878s0039, Kaladp0881s0002, Kaladp0881s0004, Kaladp0891s0006, Kaladp0891s0007,
Kaladp0891s0011, Kaladp0891s0013, Kaladp0891s0016, Kaladp0902s0014, Kaladp0911s0005, Kaladp0911s0008, Kaladp0921s0012, Kaladp0922s0001, Kaladp0925s0002, Kaladp0926s0015, Kaladp0926s0031, Kaladp0928s0001, Kaladp0951s0009, Kaladp0955s0002, Kaladp0955s0003, Kaladp0955s0004, Kaladp0955s0005, Kaladp0955s0008, Kaladp0959s0007, Kaladp0960s0001, Kaladp0964s0011, Kaladp0964s0023, Kaladp0964s0032, Kaladp0964s0035, Kaladp0965s0002,
Kaladp0967s0019, Kaladp0967s0020, Kaladp0967s0021, Kaladp0967s0028, Kaladp0968s0001, Kaladp0972s0008, Kaladp0972s0011, Kaladp0972s0012, Kaladp0972s0024, Kaladp0979s0005, Kaladp0996s0007, Kaladp0998s0003, Kaladp1003s0001, Kaladp1004s0001, Kaladp1009s0001, Kaladp1016s0013, Kaladp1016s0016, Kaladp1038s0009, Kaladp1038s0013, Kaladp1041s0001, Kaladp1047s0004, Kaladp1047s0006, Kaladp1071s0007, Kaladp1071s0011, Kaladp1072s0001,
Kaladp1106s0003, Kaladp1109s0010, Kaladp1109s0012, Kaladp1111s0001, Kaladp1115s0001, Kaladp1117s0005, Kaladp1119s0003, Kaladp1129s0004, Kaladp1129s0006, Kaladp1129s0011, Kaladp1129s0027, Kaladp1129s0035, Kaladp1129s0052, Kaladp1142s0001, Kaladp1144s0003, Kaladp1145s0002, Kaladp1153s0007, Kaladp1178s0002, Kaladp1182s0008, Kaladp1192s0002, Kaladp1192s0011, Kaladp1198s0004, Kaladp1201s0005, Kaladp1201s0016, Kaladp1207s0004,
Kaladp1207s0007, Kaladp1213s0008, Kaladp1221s0006, Kaladp1221s0009, Kaladp1221s0025, Kaladp1221s0027, Kaladp1221s0032, Kaladp1221s0036, Kaladp1221s0042, Kaladp1221s0043, Kaladp1222s0013, Kaladp1222s0018, Kaladp1222s0022, Kaladp1228s0009, Kaladp1233s0002, Kaladp1241s0002, Kaladp1245s0001, Kaladp1246s0003, Kaladp1246s0006, Kaladp1246s0010, Kaladp1246s0015, Kaladp1249s0003, Kaladp1257s0001, Kaladp1260s0003, Kaladp1260s0008,
Kaladp1262s0003, Kaladp1262s0011, Kaladp1272s0001, Kaladp1277s0002, Kaladp1288s0001, Kaladp1292s0001, Kaladp1295s0021, Kaladp1295s0035, Kaladp1298s0003, Kaladp1304s0004, Kaladp1304s0010, Kaladp1304s0013, Kaladp1305s0002, Kaladp1307s0001, Kaladp1307s0002, Kaladp1308s0003, Kaladp1310s0004, Kaladp1314s0018, Kaladp1319s0003, Kaladp1319s0009, Kaladp1319s0015, Kaladp1319s0033, Kaladp1319s0037, Kaladp1319s0040, Kaladp1319s0041,
Kaladp1324s0006, Kaladp1324s0027, Kaladp1324s0034, Kaladp1324s0039
